MapMan bin: Cell cycle organisation > cytokinesis > phragmoplast disassembly > NACK-PQR signalling pathway > MAP-kinase (NRK/MPK)
Species: Pisum sativum
Database: MapMan bin assignment (PLAZA 5.0)
Identifier: 13.4.4.1.4
Parent bin: Cell cycle organisation > cytokinesis > phragmoplast disassembly > NACK-PQR signalling pathway

Genes assigned to this bin (5):
- Psat3g106880
- Psat4g156640
- Psat7g030680
- Psat7g119280
- Psat7g221760
